Organism: Beta vulgaris
Source: MapMan bin assignment (PLAZA 5.0)

Genes assigned to this bin (10):
EL10Ac2g02716, EL10Ac3g06690, EL10Ac3g07440, EL10Ac4g10062, EL10Ac4g10070, EL10Ac5g12640, EL10Ac7g17525, EL10Ac7g18117, EL10Ac8g20212, EL10Ac8g20214

MapMan bin: Protein homeostasis > proteolysis > protease inhibitor activities > Cystatin protease inhibitor
Identifier: 19.4.6.5
Parent bin: Protein homeostasis > proteolysis > protease inhibitor activities
